MapMan bin: Protein biosynthesis > ribosome biogenesis > small ribosomal subunit (SSU) > SSU processome > pre-40S ribosomal subunit nuclear assembly > UtpB module > assembly factor (UTP18)
Species: Tarenaya hassleriana
Database: MapMan bin assignment (PLAZA 5.0)
Identifier: 17.1.3.2.1.3.1
Parent bin: Protein biosynthesis > ribosome biogenesis > small ribosomal subunit (SSU) > SSU processome > pre-40S ribosomal subunit nuclear assembly > UtpB module

Genes assigned to this bin (1):
- THA.LOC104806394
